# Amino acid metabolism > biosynthesis > aspartate family > aspartate-derived amino acids > methionine

Organism: Solanum lycopersicum
Source: MapMan bin assignment (PLAZA 5.0)

Amino acid metabolism > biosynthesis > aspartate family > aspartate-derived amino acids > methionine > transsulfuration pathway (2):
CGS LOC101265082

Amino acid metabolism > biosynthesis > aspartate family > aspartate-derived amino acids > methionine > L-homocysteine S-methyltransferase activities (2):
LOC101250617 ER69

Amino acid metabolism > biosynthesis > aspartate family > aspartate-derived amino acids > methionine > S-methylmethionine cycle (3):
LOC101251816, LOC101254039, Solyc09g065520.4

Amino acid metabolism > biosynthesis > aspartate family > aspartate-derived amino acids > methionine > salvage pathway (8):
LOC101249769, LOC101255136, LOC101256428, LOC101257584, LOC101266369, LOC101266846, Solyc09g082640.1, Solyc09g082650.4

Identifier: 4.1.2.2.6
Parent bin: Amino acid metabolism > biosynthesis > aspartate family > aspartate-derived amino acids
Child terms with annotated genes: Amino acid metabolism > biosynthesis > aspartate family > aspartate-derived amino acids > methionine > transsulfuration pathway (2); Amino acid metabolism > biosynthesis > aspartate family > aspartate-derived amino acids > methionine > L-homocysteine S-methyltransferase activities (2); Amino acid metabolism > biosynthesis > aspartate family > aspartate-derived amino acids > methionine > S-methylmethionine cycle (3); Amino acid metabolism > biosynthesis > aspartate family > aspartate-derived amino acids > methionine > salvage pathway (8)
